# Glycolysis / Gluconeogenesis - Mus caroli (Ryukyu mouse)
KEGG pathway mcal00010
Organism: Mus caroli (Ryukyu mouse) (Eukaryotes > Animals > Mammals > Rodents)
Projected from a reference pathway through KEGG orthologs, so not all of it need apply to this organism.
Class: Metabolism > Carbohydrate metabolism

[Glycolysis (Embden-Meyerhof pathway), glucose => pyruvate (module M00001, complete in this genome)]
(1) alpha-D-Glucose => alpha-D-Glucose 6-phosphate. ATP + alpha-D-Glucose <=> ADP + alpha-D-Glucose 6-phosphate (R01786, EC 2.7.1.1, 2.7.1.2). Catalysed by hexokinase: Hk2 (110296267), Hk1 (110302692), Hkdc1 (110303354), Hk3 (110307543); glucokinase: Gck (110305090). Alternatively: alpha-D-Glucose + ADP <=> alpha-D-Glucose 6-phosphate + AMP (R09085, EC 2.7.1.147). Catalysed by ADP-dependent glucokinase: Adpgk (110301455).
(2) alpha-D-Glucose 6-phosphate <=> D-Fructose 6-phosphate (R13199, EC 5.3.1.9). Catalysed by glucose-6-phosphate isomerase: Gpi (110297801).
(3) D-Fructose 6-phosphate => D-Fructose 1,6-bisphosphate. ATP + D-Fructose 6-phosphate <=> ADP + D-Fructose 1,6-bisphosphate (R00756, EC 2.7.1.11). Catalysed by 6-phosphofructokinase 1: Pfkl (110302996), Pfkp (110307877), Pfkm (110310722).
(4) D-Fructose 1,6-bisphosphate <=> Glycerone phosphate + D-Glyceraldehyde 3-phosphate (R01068, EC 4.1.2.13). Catalysed by fructose-bisphosphate aldolase, class I: Aldob (110293667), Aldoa (110297664), Aldoc (110304824).
(5) Glycerone phosphate <=> D-Glyceraldehyde 3-phosphate. D-Glyceraldehyde 3-phosphate <=> Glycerone phosphate (R01015, EC 5.3.1.1). Catalysed by triosephosphate isomerase (TIM): Tpi1 (110295997).
(6) D-Glyceraldehyde 3-phosphate <=> 3-Phospho-D-glyceroyl phosphate. D-Glyceraldehyde 3-phosphate + Orthophosphate + NAD+ <=> 3-Phospho-D-glyceroyl phosphate + NADH + H+ (R01061, EC 1.2.1.12). Catalysed by glyceraldehyde 3-phosphate dehydrogenase (phosphorylating): 110290914, 110292590, 110296273, 110299804; glyceraldehyde-3-phosphate dehydrogenase (phosphorylating), spermatogenic: Gapdhs (110297459).
(7) 3-Phospho-D-glyceroyl phosphate <=> 3-Phospho-D-glycerate. ATP + 3-Phospho-D-glycerate <=> ADP + 3-Phospho-D-glyceroyl phosphate (R01512, EC 2.7.2.3). Catalysed by phosphoglycerate kinase: 110284057, Pgk1 (110286332), 110291067.
(8) 3-Phospho-D-glycerate <=> 2-Phospho-D-glycerate. 2-Phospho-D-glycerate <=> 3-Phospho-D-glycerate (R01518, EC 5.4.2.11). Catalysed by 2,3-bisphosphoglycerate-dependent phosphoglycerate mutase: Pgam1 (110285594), Pgam2 (110305623); bisphosphoglycerate/phosphoglycerate mutase: Bpgm (110296243).
(9) 2-Phospho-D-glycerate <=> Phosphoenolpyruvate. 2-Phospho-D-glycerate <=> Phosphoenolpyruvate + H2O (R00658, EC 4.2.1.11). Catalysed by enolase 1/2/3: Eno1 (110292258), Eno2 (110296282), Eno3 (110305572); enolase 4: Eno4 (110285471).
(10) Phosphoenolpyruvate => Pyruvate. ATP + Pyruvate <=> ADP + Phosphoenolpyruvate (R00200, EC 2.7.1.40). Catalysed by pyruvate kinase: Pkm (110301002); pyruvate kinase isozymes R/L: Pklr (110290727).

[Gluconeogenesis, oxaloacetate => fructose-6P (module M00003, complete in this genome)]
(1) Oxaloacetate => Phosphoenolpyruvate. GTP + Oxaloacetate <=> GDP + Phosphoenolpyruvate + CO2 (R00431, EC 4.1.1.32). Catalysed by phosphoenolpyruvate carboxykinase (GTP): Pck1 (110283952), Pck2 (110309202). Alternatively: ITP + Oxaloacetate <=> IDP + Phosphoenolpyruvate + CO2 (R00726, EC 4.1.1.32). Catalysed by phosphoenolpyruvate carboxykinase (GTP): Pck1, Pck2.
(2) Phosphoenolpyruvate <=> 2-Phospho-D-glycerate. Reaction R00658 (Eno1, Eno2, Eno3, Eno4), as in step 9 of module M00001.
(3) 2-Phospho-D-glycerate <=> 3-Phospho-D-glycerate. Reaction R01518 (Pgam1, Pgam2, Bpgm), as in step 8 of module M00001.
(4) 3-Phospho-D-glycerate <=> 3-Phospho-D-glyceroyl phosphate. Reaction R01512 (110284057, Pgk1, 110291067), as in step 7 of module M00001.
(5) 3-Phospho-D-glyceroyl phosphate <=> D-Glyceraldehyde 3-phosphate. Reaction R01061 (110290914, 110292590, 110296273, 110299804, Gapdhs), as in step 6 of module M00001.
(6) D-Glyceraldehyde 3-phosphate <=> Glycerone phosphate. Reaction R01015 (Tpi1), as in step 5 of module M00001.
(7) Glycerone phosphate + D-Glyceraldehyde 3-phosphate <=> D-Fructose 1,6-bisphosphate. Reaction R01068 (Aldob, Aldoa, Aldoc), as in step 4 of module M00001.
(8) D-Fructose 1,6-bisphosphate => D-Fructose 6-phosphate. D-Fructose 1,6-bisphosphate + H2O <=> D-Fructose 6-phosphate + Orthophosphate (R00762, EC 3.1.3.11). Catalysed by fructose-1,6-bisphosphatase I: Fbp1 (110307612), Fbp2 (110308180).

[Pyruvate oxidation, pyruvate => acetyl-CoA (module M00307, complete in this genome)]
(1) Pyruvate + Thiamin diphosphate => 2-(alpha-Hydroxyethyl)thiamine diphosphate. Pyruvate + Thiamin diphosphate <=> 2-(alpha-Hydroxyethyl)thiamine diphosphate + CO2 (R00014, EC 1.2.4.1). Catalysed by pyruvate dehydrogenase E1 component subunit alpha: Pdha1 (110286532), Pdha2 (110291389); pyruvate dehydrogenase E1 component subunit beta: Pdhb (110309029).
(2) 2-(alpha-Hydroxyethyl)thiamine diphosphate + Enzyme N6-(lipoyl)lysine <=> [Dihydrolipoyllysine-residue acetyltransferase] S-acetyldihydrolipoyllysine + Thiamin diphosphate (R03270, EC 1.2.4.1). Catalysed by pyruvate dehydrogenase E1 component subunit alpha: Pdha1, Pdha2; pyruvate dehydrogenase E1 component subunit beta: Pdhb.
(3) [Dihydrolipoyllysine-residue acetyltransferase] S-acetyldihydrolipoyllysine <=> Acetyl-CoA + Enzyme N6-(dihydrolipoyl)lysine. Acetyl-CoA + Enzyme N6-(dihydrolipoyl)lysine <=> CoA + [Dihydrolipoyllysine-residue acetyltransferase] S-acetyldihydrolipoyllysine (R02569, EC 2.3.1.12). Catalysed by pyruvate dehydrogenase E2 component (dihydrolipoyllysine-residue acetyltransferase): Dlat (110301094).
  Alternative to steps 1-3: Pyruvate => Acetyl-CoA. Pyruvate + CoA + NAD+ <=> Acetyl-CoA + CO2 + NADH + H+ (R00209, EC 1.2.1.104). Catalysed by pyruvate dehydrogenase E1 component subunit alpha: Pdha1, Pdha2; pyruvate dehydrogenase E1 component subunit beta: Pdhb; dihydrolipoyl dehydrogenase: Dld (110306906); pyruvate dehydrogenase E2 component (dihydrolipoyllysine-residue acetyltransferase): Dlat.
(4) Enzyme N6-(dihydrolipoyl)lysine <=> Enzyme N6-(lipoyl)lysine. Enzyme N6-(dihydrolipoyl)lysine + NAD+ <=> Enzyme N6-(lipoyl)lysine + NADH + H+ (R07618, EC 1.8.1.4). Catalysed by dihydrolipoyl dehydrogenase: Dld.

[Further reactions]
  alpha-D-Glucose <=> beta-D-Glucose (R01602, EC 5.1.3.3). Catalysed by aldose 1-epimerase: Galm (110284194).
  beta-D-Glucose => beta-D-Glucose 6-phosphate. ATP + beta-D-Glucose <=> ADP + beta-D-Glucose 6-phosphate (R01600, EC 2.7.1.1, 2.7.1.2). Catalysed by hexokinase: Hk2, Hk1, Hkdc1, Hk3; glucokinase: Gck.
  beta-D-Glucose <=> beta-D-Glucose 6-phosphate. beta-D-Glucose + ADP <=> beta-D-Glucose 6-phosphate + AMP (R09086, EC 2.7.1.147). Catalysed by ADP-dependent glucokinase: Adpgk.
  alpha-D-Glucose 6-phosphate => alpha-D-Glucose. alpha-D-Glucose 6-phosphate + H2O <=> alpha-D-Glucose + Orthophosphate (R01788, EC 3.1.3.9). Catalysed by glucose-6-phosphatase: G6pc2 (110290368), G6pc1 (110305120), G6pc3 (110305123).
  alpha-D-Glucose 6-phosphate <=> beta-D-Glucose 6-phosphate (R02739, EC 5.3.1.9). Catalysed by glucose-6-phosphate isomerase: Gpi.
  alpha-D-Glucose 6-phosphate <=> beta-D-Fructose 6-phosphate (R02740, EC 5.3.1.9). Catalysed by glucose-6-phosphate isomerase: Gpi.
  3-Phospho-D-glyceroyl phosphate <=> 2,3-Bisphospho-D-glycerate (R01662, EC 5.4.2.4). Catalysed by bisphosphoglycerate/phosphoglycerate mutase: Bpgm.
  2,3-Bisphospho-D-glycerate <=> 3-Phospho-D-glycerate. 2,3-Bisphospho-D-glycerate + Protein histidine <=> 3-Phospho-D-glycerate + Protein N(tau)-phospho-L-histidine (R01516, EC 5.4.2.11). Catalysed by bisphosphoglycerate/phosphoglycerate mutase: Bpgm.
  2,3-Bisphospho-D-glycerate => 2-Phospho-D-glycerate. 2,3-Bisphospho-D-glycerate + H2O <=> 2-Phospho-D-glycerate + Orthophosphate (R09532, EC 3.1.3.80). Catalysed by multiple inositol-polyphosphate phosphatase / 2,3-bisphosphoglycerate 3-phosphatase: Minpp1 (110285877).
  Acetate => Acetyl-CoA. ATP + Acetate + CoA <=> AMP + Diphosphate + Acetyl-CoA (R00235, EC 6.2.1.1). Catalysed by acetyl-CoA synthetase: Acss1 (110285050), Acss2 (110308723).
  Acetaldehyde <=> Acetate. Acetaldehyde + NAD+ + H2O <=> Acetate + NADH + H+ (R00710, EC 1.2.1.3). Catalysed by aldehyde dehydrogenase (NAD+): Aldh1b1 (110292407), Aldh2 (110293870), Aldh16a1 (110297756), Aldh3a2 (110304329); aldehyde dehydrogenase family 9 member A1: Aldh9a1 (110291593); aldehyde dehydrogenase family 7 member A1: Aldh7a1 (110285158).
  Acetaldehyde <=> Acetate. Acetaldehyde + NADP+ + H2O <=> Acetate + NADPH + H+ (R00711, EC 1.2.1.5). Catalysed by aldehyde dehydrogenase (NAD(P)+): Aldh3b1 (110285533), Aldh3b2 (110285705), Aldh3a1 (110305274).
  (S)-Lactate <=> Pyruvate. (S)-Lactate + NAD+ <=> Pyruvate + NADH + H+ (R00703, EC 1.1.1.27). Catalysed by L-lactate dehydrogenase: Ldhal6b (110284102), Ldhb (110296028), 110296103, 110297508, 110297509.
  Ethanol <=> Acetaldehyde. Ethanol + NADP+ <=> Acetaldehyde + NADPH + H+ (R00746, EC 1.1.1.2). Catalysed by alcohol dehydrogenase (NADP+): Akr1a1 (110292309).
  Ethanol <=> Acetaldehyde. Ethanol + NAD+ <=> Acetaldehyde + NADH + H+ (R00754, EC 1.1.1.1). Catalysed by S-(hydroxymethyl)glutathione dehydrogenase / alcohol dehydrogenase: Adh5 (110291938), 110304201; alcohol dehydrogenase 1/7: Adh1c (110290786), Adh7 (110291325); alcohol dehydrogenase 6: 110290724; alcohol dehydrogenase 4: Adh4 (110291937).
  D-Glucose 1-phosphate <=> alpha-D-Glucose 6-phosphate (R00959, EC 5.4.2.2). Catalysed by phosphoglucomutase: Pgm1 (110292202); phosphoglucomutase / phosphopentomutase: Pgm2 (110294475).

[Modules complete in this genome]
  Glycolysis, core module involving three-carbon compounds (M00002)
  Gluconeogenesis, oxaloacetate => fructose-6P (M00003)
  Glycolysis (Embden-Meyerhof pathway), glucose => pyruvate (M00001)
  Pyruvate oxidation, pyruvate => acetyl-CoA (M00307)
